Pathway: Lysine biosynthesis - Cytobacillus dafuensis
KEGG pathway bda00300
Organism: Cytobacillus dafuensis (Prokaryotes > Bacteria > Bacilli > Cytobacillus)
Projected from a reference pathway through KEGG orthologs, so not all of it need apply to this organism.
Only part of this genome's gene assignments is listed here.
Class: Metabolism > Amino acid metabolism

## Lysine biosynthesis, DAP aminotransferase pathway, aspartate => lysine (module M00527, complete in this genome)
Step 1: L-Aspartate => 4-Phospho-L-aspartate. ATP + L-Aspartate <=> ADP + 4-Phospho-L-aspartate (R00480, EC 2.7.2.4). Catalysed by aspartate kinase: dapG (FSZ17_10165).
Step 2: 4-Phospho-L-aspartate => L-Aspartate 4-semialdehyde. L-Aspartate 4-semialdehyde + Orthophosphate + NADP+ <=> 4-Phospho-L-aspartate + NADPH + H+ (R02291, EC 1.2.1.11). Catalysed by aspartate-semialdehyde dehydrogenase: asd (FSZ17_10160).
Step 3: L-Aspartate 4-semialdehyde => (2S,4S)-4-Hydroxy-2,3,4,5-tetrahydrodipicolinate. L-Aspartate 4-semialdehyde + Pyruvate <=> (2S,4S)-4-Hydroxy-2,3,4,5-tetrahydrodipicolinate + H2O (R10147, EC 4.3.3.7). Catalysed by 4-hydroxy-tetrahydrodipicolinate synthase: dapA (FSZ17_10170), dapA (FSZ17_18575), dapA (FSZ17_22530).
Step 4: (2S,4S)-4-Hydroxy-2,3,4,5-tetrahydrodipicolinate => 2,3,4,5-Tetrahydrodipicolinate. Reaction R04198 or R04199.
Step 5: 2,3,4,5-Tetrahydrodipicolinate <=> LL-2,6-Diaminoheptanedioate. Reaction R07613.
Step 6: LL-2,6-Diaminoheptanedioate <=> meso-2,6-Diaminoheptanedioate (R02735, EC 5.1.1.7). Catalysed by diaminopimelate epimerase: FSZ17_08955.
Step 7: meso-2,6-Diaminoheptanedioate => L-Lysine. meso-2,6-Diaminoheptanedioate <=> L-Lysine + CO2 (R00451, EC 4.1.1.20). Catalysed by diaminopimelate decarboxylase: lysA (FSZ17_15270).

## Further reactions
N-Succinyl-2-L-amino-6-oxoheptanedioate <=> N-Succinyl-LL-2,6-diaminoheptanedioate. N-Succinyl-LL-2,6-diaminoheptanedioate + 2-Oxoglutarate <=> N-Succinyl-2-L-amino-6-oxoheptanedioate + L-Glutamate (R04475, EC 2.6.1.17). Catalysed by acetylornithine/N-succinyldiaminopimelate aminotransferase: FSZ17_08115.
meso-2,6-Diaminoheptanedioate => UDP-N-acetylmuramoyl-L-alanyl-gamma-D-glutamyl-meso-2,6-diaminopimelate. ATP + UDP-N-acetylmuramoyl-L-alanyl-D-glutamate + meso-2,6-Diaminoheptanedioate <=> ADP + Orthophosphate + UDP-N-acetylmuramoyl-L-alanyl-gamma-D-glutamyl-meso-2,6-diaminopimelate (R02788, EC 6.3.2.13). Catalysed by UDP-N-acetylmuramoyl-L-alanyl-D-glutamate--2,6-diaminopimelate ligase: FSZ17_02610, FSZ17_09365.
UDP-N-acetylmuramoyl-L-alanyl-gamma-D-glutamyl-meso-2,6-diaminopimelate => UDP-N-acetylmuramoyl-L-alanyl-D-glutamyl-6-carboxy-L-lysyl-D-alanyl-D-alanine. ATP + UDP-N-acetylmuramoyl-L-alanyl-gamma-D-glutamyl-meso-2,6-diaminopimelate + D-Alanyl-D-alanine <=> ADP + Orthophosphate + UDP-N-acetylmuramoyl-L-alanyl-D-glutamyl-6-carboxy-L-lysyl-D-alanyl-D-alanine (R04617, EC 6.3.2.10). Catalysed by UDP-N-acetylmuramoyl-tripeptide--D-alanyl-D-alanine ligase: FSZ17_03125, FSZ17_23010.

## Modules complete in this genome
Lysine biosynthesis, DAP dehydrogenase pathway, aspartate => lysine (M00526)
Lysine biosynthesis, DAP aminotransferase pathway, aspartate => lysine (M00527)
